Organism: Halomicrobium zhouii. Proteins placed by automatic annotation (unreviewed entries).

Sub-pathway: menaquinol from 1,4-dihydroxy-2-naphthoate
Step 1 of 2: 1,4-dihydroxy-2-naphthoate polyprenyltransferase (EC 2.5.1.74). Genes: menA (SAMN05216559_3209, A0A1I6LVU1)
  an all-trans-polyprenyl diphosphate + 1,4-dihydroxy-2-naphthoate + H(+) = a 2-demethylmenaquinol + CO2 + diphosphate [RHEA:26478]

Not placed at a step:
Member: o-succinylbenzoate synthase (EC 4.2.1.113). Genes: menC (SAMN05216559_3208, A0A1I6LVB6)
  (1R,6R)-6-hydroxy-2-succinyl-cyclohexa-2,4-diene-1-carboxylate = 2-succinylbenzoate + H2O [RHEA:10196]
Member: 2-succinyl-5-enolpyruvyl-6-hydroxy-3-cyclohexene-1-carboxylic-acid synthase (EC 2.2.1.9). Genes: menD (SAMN05216559_3214, A0A1I6LVF8)
  isochorismate + 2-oxoglutarate + H(+) = 5-enolpyruvoyl-6-hydroxy-2-succinyl-cyclohex-3-ene-1-carboxylate + CO2 [RHEA:25593]
Member: 1,4-dihydroxy-2-naphthoyl-CoA synthase (EC 4.1.3.36). Genes: menB (SAMN05216559_3211, A0A1I6LVE3)
  2-succinylbenzoyl-CoA + H(+) = 1,4-dihydroxy-2-naphthoyl-CoA + H2O [RHEA:26562]

Pathway: menaquinone biosynthesis (quinol/quinone metabolism) in Halomicrobium zhouii.
